Organism: Triticum aestivum
Source: MapMan bin assignment (PLAZA 5.0)

Genes assigned to this bin (3):
- LOC123087508 (exosome complex exonuclease RRP46 homolog)
- LOC123114419 (exosome complex exonuclease RRP46 homolog)
- LOC123123951 (exosome complex exonuclease RRP46 homolog)

MapMan bin: RNA processing > RNA surveillance > exosome complex > EXO9 core complex > component RRP46
Identifier: 16.4.1.1.6
Parent bin: RNA processing > RNA surveillance > exosome complex > EXO9 core complex
